Organism: Spirodela polyrhiza
Source: MapMan bin assignment (PLAZA 5.0)

Genes assigned to this bin (2):
- Spipo4G0086000
- Spipo13G0015000

MapMan bin: Protein biosynthesis > ribosome biogenesis > large ribosomal subunit (LSU) > LSU proteome > component RPL5
Identifier: 17.1.2.1.3
Parent bin: Protein biosynthesis > ribosome biogenesis > large ribosomal subunit (LSU) > LSU proteome
